# Plant hormone signal transduction - Sesamum indicum (sesame)
KEGG pathway sind04075
Organism: Sesamum indicum (sesame) (Eukaryotes > Plants > Eudicots > Sesame family)
Genes are placed on KEGG's reference pathway by orthology. The organism may not use every step.
Class: Environmental Information Processing > Signal transduction

## Interactions and regulation (reference wiring, genes placed by orthology)
- Indole-3-acetate is linked to 105163185 [TIR1] group (105163185 [TIR1], 105165245 [TIR1], 105167936 [TIR1], 105175456 [TIR1]) and the complex of TMK1 group (TMK1, 105161714 [TMK], 105179651 [TMK], 105173987 [TMK], 105171013 [TMK], 105170540 [TMK], 105156175 [TMK]) + 105163221 [ABP]/105165272 [ABP] (relation type not given).
- 105163185 [TIR1] group inhibits IAA2 group (IAA2, IAA7, 105155293 [IAA], 105156730 [IAA], 105158554 [IAA], 105157570 [IAA], 105157571 [IAA], 105157657 [IAA], 105157692 [IAA], 105162131 [IAA], 105163333 [IAA], 105163334 [IAA], 105164666 [IAA], 105165327 [IAA], 105163465 [IAA], 105164104 [IAA], 105165679 [IAA], 105177868 [IAA], 105171635 [IAA], 105171637 [IAA], 105171811 [IAA], 105164633 [IAA], 105178833 [IAA], 105165325 [IAA]) by ubiquitination.
- IAA2 group dissociates from MP group (MP, ARF9, ARF19, ETT, 105159235 [ARF], 105159332 [ARF], 105169057 [ARF], 105173774 [ARF], 105172504 [ARF]).
- MP group induces expression of IAA2 group, GH3.9 group (GH3.9, GH3.1, DFL1, 105163213 [GH3], 105172687 [GH3], 105176322 [GH3], 105176748 [GH3], 105177794 [GH3]) and 105155428 [SAUR] group (105155428 [SAUR], 105169735 [SAUR], 105156793 [SAUR], 105161750 [SAUR], 105160291 [SAUR], 105158157 [SAUR], 105161638 [SAUR], 105159580 [SAUR], 105159581 [SAUR], 105166019 [SAUR], 105164282 [SAUR], 105166046 [SAUR], 105169733 [SAUR], 105166772 [SAUR], 105169724 [SAUR], 105172953 [SAUR], 105178371 [SAUR], 105171100 [SAUR], 105174043 [SAUR], 105170743 [SAUR], 105170814 [SAUR], 110012932 [SAUR], 105174220 [SAUR], 105166021 [SAUR], 105169734 [SAUR], 110011280 [SAUR], 110011286 [SAUR], 105174221 [SAUR], 105169723 [SAUR], 105169725 [SAUR], 105169728 [SAUR], 105169730 [SAUR], 105169912 [SAUR], 105169739 [SAUR], 105172951 [SAUR], 105178374 [SAUR]).
- TMK1 group activates 105166385 [PMA1] group (105166385 [PMA1], 105166386 [PMA1], 105166387 [PMA1], 105166388 [PMA1], 105166384 [PMA1], 105157115 [PMA1], 105155707 [PMA1], 105162305 [PMA1], 105162838 [PMA1], 105164940 [PMA1], 105164985 [PMA1], 105168759 [PMA1], 105170503 [PMA1], 105177206 [PMA1], 105165589 [PMA1], 105164362 [PMA1]), IAA2 group and MKK5 by phosphorylation.
- TMK1 group inhibits TAR2 group (TAR2, 105157456 [TAA1], 105168289 [TAA1], 105156774 [TAA1]) and 105160372 [PP2C] group (105160372 [PP2C], 105159104 [PP2C], 105160949 [PP2C], 105157779 [PP2C], 105161886 [PP2C], 105164646 [PP2C], 105163885 [PP2C], 105166736 [PP2C], 105178942 [PP2C], 105179138 [PP2C], 105172841 [PP2C], 105163292 [PP2C], 105171935 [PP2C]) by phosphorylation.
- MKK5 activates MPK3/105159496 [MPK6]/105176511 [MPK6] by phosphorylation.
- Zeatin/N6-(Delta2-Isopentenyl)-adenine/Dihydrozeatin is linked to HK3/WOL/105167397 [AHK2_3_4] (relation type not given).
- HK3/WOL/105167397 [AHK2_3_4] activates HP6 group (HP6, 105156934 [AHP], 105157686 [AHP], 105163703 [AHP], 105171460 [AHP], 105164722 [AHP], 105165350 [AHP]) by phosphorylation.
- HP6 group activates RR18/105156670 [ARR-B] by phosphorylation.
- RR18/105156670 [ARR-B] induces expression of RR5 group (RR5, 105159462 [ARR-A], 105159893 [ARR-A], 105162594 [ARR-A], 105169771 [ARR-A], 105156765 [ARR-A], 105172179 [ARR-A], 105166974 [ARR-A], 105168196 [ARR-A]).
- Gibberellin A1/Gibberellin A4 is linked to 105165262 [GID1]/105163207 [GID1] (relation type not given).
- 105165262 [GID1]/105163207 [GID1] activates 105156231 [DELLA]/105178222 [DELLA]/105176368 [DELLA].
- 105156231 [DELLA]/105178222 [DELLA]/105176368 [DELLA] dissociates from PIF3/105178574 [PIF].
- SLY1 inhibits 105156231 [DELLA]/105178222 [DELLA]/105176368 [DELLA] by ubiquitination.
- Abscisate is linked to RCAR3 group (RCAR3, 105156159 [PYL], 105160848 [PYL], 105161511 [PYL], 105157838 [PYL], 105164677 [PYL], 105167852 [PYL], 105167014 [PYL], 105173092 [PYL], 105174608 [PYL], 105176038 [PYL], 105179132 [PYL], 105173573 [PYL]) (relation type not given).
- RCAR3 group inhibits 105160372 [PP2C] group.
- 105160372 [PP2C] group inhibits OST1 group (OST1, SNRK2.7, 105169119 [SNRK2], 105176115 [SNRK2], 105172554 [SNRK2], 105177680 [SNRK2]) by dephosphorylation.
- OST1 group activates ABF2 group (ABF2, FD, 105166264 [ABF], 105155750 [ABF], 105163734 [ABF], 105162726 [ABF], 105169538 [ABF], 105169175 [ABF], 105179427 [ABF], 105172582 [ABF], 105170948 [ABF], 105174075 [ABF]).
- Ethylene is linked to ERS1 group (ERS1, ETR1, 105158440 [ETR], 105171681 [ETR]) (relation type not given).
- ERS1 group activates 105174217 [CTR1]/105179535 [CTR1].
- 105174217 [CTR1]/105179535 [CTR1] indirectly inhibits MKK5.
- MKK5 activates 105159496 [MPK6]/105176511 [MPK6] by phosphorylation.
- 105159496 [MPK6]/105176511 [MPK6] indirectly activates 105161379 [EIN2].
- 105161379 [EIN2] activates EIL2 group (EIL2, EIL3, 105163760 [EIN3], 105172207 [EIN3], 105171184 [EIN3]).
- EIL2 group activates LOC105158452 group (LOC105158452, 105161291 [ERF1], LOC105163408, 105167788 [ERF1], 105167789 [ERF1], LOC105171710, LOC105167791).
- 105155632 [EBF1_2]/105162122 [EBF1_2]/105164578 [EBF1_2] inhibits EIL2 group by ubiquitination.
- Brassinolide is linked to 105179029 [BRI1]/105178311 [BRI1] (relation type not given).
- The complex of 105179029 [BRI1]/105178311 [BRI1] + 105169199 [BAK1]/105172594 [BAK1] activates BSK1 group (BSK1, 105167156 [BSK], 105173429 [BSK], 105159592 [BSK], 105179125 [BSK]) by phosphorylation.
- The complex of 105179029 [BRI1]/105178311 [BRI1] + 105169199 [BAK1]/105172594 [BAK1] dissociates from BKI1/105166256 [BKI1].
- (-)-Jasmonoyl-L-isoleucine is linked to COI1/105167078 [COI-1] (relation type not given).
- COI1/105167078 [COI-1] inhibits JAZ10 group (JAZ10, 105156212 [JAZ], 105161945 [JAZ], 105157820 [JAZ], 105157324 [JAZ], 105163022 [JAZ], 105168547 [JAZ], 105173706 [JAZ]) by ubiquitination.
- JAZ10 group dissociates from 105165158 [MYC2]/105164397 [MYC2]/105174042 [MYC2].
- BIN2/105165619 [ASK6_7_9] inhibits BZR1 group (BZR1, 105159220 [BZR1_2], 105177971 [BZR1_2], 105176178 [BZR1_2]) by phosphorylation.
- BZR1 group induces expression of 105155891 [TCH4] group (105155891 [TCH4], 105162854 [TCH4], 105178950 [TCH4], 105155677 [TCH4], 105173871 [TCH4], 105155675 [TCH4]) and 105155526 [CYCD3] group (105155526 [CYCD3], 105159150 [CYCD3], 105169513 [CYCD3], 105177586 [CYCD3], 105172702 [CYCD3], 105176209 [CYCD3]).
- Salicylate is linked to NPR3 group (NPR3, 105161866 [NPR1], 105159880 [NPR1], 105162566 [NPR1], 105167420 [NPR1]) (relation type not given).
- NPR3 group activates TGA10 group (TGA10, TGA9, 105161226 [TGA], 105159906 [TGA], 105160253 [TGA], 105162679 [TGA], 105162512 [TGA], 105166802 [TGA], 105176496 [TGA], 105156402 [TGA], 105176696 [TGA], 105171237 [TGA]).
- TGA10 group induces expression of 105169342 [PR1] group (105169342 [PR1], 105172616 [PR1], 105172617 [PR1], 105172650 [PR1], 105172653 [PR1], 105172292 [PR1], 105172652 [PR1]).
- 105169199 [BAK1]/105172594 [BAK1] binds 105166385 [PMA1] group.
- 105166385 [PMA1] group is linked to H+ (relation type not given).

## Genes
- 105161550: auxin transporter-like protein 2 [K13946]
- 105160898: auxin transporter-like protein 2 [K13946]
- 105169770: auxin transporter-like protein 5 [K13946]
- 105172962: auxin transporter-like protein 2 [K13946]
- 105174548: auxin transporter-like protein 2 [K13946]
- 105176641: auxin transporter-like protein 3 [K13946]
- 105155293: auxin-induced protein 22C-like [K14484]
- 105156730: auxin-responsive protein IAA32 [K14484]
- IAA2 (105158424): auxin-induced protein 22B [K14484]
- IAA7 (105158425): auxin-responsive protein IAA14 [K14484]
- 105158554: auxin-responsive protein IAA9-like [K14484]
- 105157570: auxin-responsive protein IAA1-like [K14484]
- 105157571: auxin-induced protein IAA6 [K14484]
- 105157657: auxin-responsive protein IAA27 [K14484]
- 105157692: auxin-responsive protein IAA26 [K14484]
- 105162131: auxin-responsive protein IAA28 [K14484]
- 105163333: auxin-induced protein 22D-like [K14484]
- 105163334: auxin-induced protein AUX28-like [K14484]
- 105164666: auxin-responsive protein IAA14 [K14484]
- 105165327: auxin-responsive protein IAA14 [K14484]
- 105163465: auxin-responsive protein IAA13-like [K14484]
- 105164104: auxin-induced protein 22C [K14484]
- 105165679: auxin-responsive protein IAA13 isoform X1 [K14484]
- 105177868: auxin-responsive protein IAA9-like [K14484]
- 105171635: auxin-induced protein 22D [K14484]
- 105171637: auxin-responsive protein IAA14 [K14484]
- 105171811: LOW QUALITY PROTEIN: auxin-responsive protein IAA13 [K14484]
- 105164633: auxin-responsive protein IAA26 [K14484]
- 105178833: auxin-responsive protein IAA9 [K14484]
- 105165325: auxin-induced protein 22D-like [K14484]
- 105163185: protein TRANSPORT INHIBITOR RESPONSE 1-like [K14485]
- 105165245: protein TRANSPORT INHIBITOR RESPONSE 1-like [K14485]
- 105167936: protein TRANSPORT INHIBITOR RESPONSE 1-like [K14485]
- 105175456: protein TRANSPORT INHIBITOR RESPONSE 1-like [K14485]
- 105159235: auxin response factor 9 [K14486]
- 105159332: auxin response factor 5 [K14486]
- MP (105166017): auxin response factor 5 [K14486]
- ARF9 (105165118): auxin response factor 9 [K14486]
- 105169057: auxin response factor 1 [K14486]
- ARF19 (105173711): auxin response factor 19 isoform X1 [K14486]
- 105173774: auxin response factor 18 isoform X2 [K14486]
- 105172504: auxin response factor 1 isoform X1 [K14486]
- ETT (105175642): auxin response factor 3 isoform X1 [K14486]
- GH3.9 (105163158): putative indole-3-acetic acid-amido synthetase GH3.9 [K14487]
- 105163213: probable indole-3-acetic acid-amido synthetase GH3.6 [K14487]
- GH3.1 (105169490): probable indole-3-acetic acid-amido synthetase GH3.1 [K14487]
- 105172687: probable indole-3-acetic acid-amido synthetase GH3.1 [K14487]
- DFL1 (105174793): indole-3-acetic acid-amido synthetase GH3.6 [K14487]
- 105176322: probable indole-3-acetic acid-amido synthetase GH3.1 [K14487]
- 105176748: indole-3-acetic acid-amido synthetase GH3.6 [K14487]
- 105177794: probable indole-3-acetic acid-amido synthetase GH3.1 [K14487]
- 105155428: auxin-responsive protein SAUR36 [K14488]
- 105169735: LOW QUALITY PROTEIN: auxin-responsive protein SAUR24-like [K14488]
- 105156793: auxin-responsive protein SAUR72-like [K14488]
- 105161750: auxin-induced protein 15A-like [K14488]
- 105160291: auxin-responsive protein SAUR32 [K14488]
- 105158157: auxin-responsive protein SAUR71-like [K14488]
- 105161638: auxin-responsive protein SAUR50-like [K14488]
- 105159580: auxin-induced protein 6B-like [K14488]
- 105159581: auxin-responsive protein SAUR50-like [K14488]
- 105166019: auxin-induced protein 6B-like [K14488]
- 105164282: auxin-responsive protein SAUR36-like [K14488]
- 105166046: uncharacterized protein LOC105166046 [K14488]
- 105169733: auxin-responsive protein SAUR19-like [K14488]
- 105166772: auxin-responsive protein SAUR32-like [K14488]
- 105169724: indole-3-acetic acid-induced protein ARG7-like [K14488]
- 105172953: auxin-induced protein 6B [K14488]
- 105178371: uncharacterized protein LOC105178371 [K14488]
- 105171100: auxin-responsive protein SAUR36-like [K14488]
- 105174043: auxin-induced protein X15 [K14488]
- 105170743: auxin-responsive protein SAUR50-like [K14488]
- 105170814: auxin-responsive protein SAUR50 [K14488]
- 110012932: auxin-responsive protein SAUR50-like [K14488]
- 105174220: auxin-responsive protein SAUR22-like [K14488]
- 105166021: auxin-responsive protein SAUR50 [K14488]
- 105169734: auxin-induced protein X15 [K14488]
- 110011280: auxin-induced protein 15A-like [K14488]
- 110011286: auxin-induced protein 15A-like [K14488]
- 105174221: auxin-induced protein 15A-like [K14488]
- 105169723: auxin-responsive protein SAUR21-like [K14488]
- 105169725: auxin-induced protein 15A [K14488]
- 105169728: auxin-responsive protein SAUR24 [K14488]
- 105169730: auxin-responsive protein SAUR24-like [K14488]
- 105169912: auxin-induced protein 15A-like [K14488]
- 105169739: auxin-induced protein 6B-like [K14488]
- 105172951: auxin-responsive protein SAUR50 [K14488]
- 105178374: auxin-induced protein 6B-like [K14488]
- 105163221: auxin-binding protein T92-like [K27415]
- 105165272: auxin-binding protein T92 [K27415]
- 105161714: receptor protein kinase TMK1 [K00924; EC 2.7.11.1]
- 105179651: receptor-like kinase TMK4 [K00924; EC 2.7.11.1]
- 105173987: receptor-like kinase TMK3 [K00924; EC 2.7.11.1]
- 105171013: receptor protein kinase TMK1 [K00924; EC 2.7.11.1]
- 105170540: receptor-like kinase TMK4 [K00924; EC 2.7.11.1]
- TMK1 (105178215): receptor protein kinase TMK1 [K00924; EC 2.7.11.1]
- 105156175: receptor protein kinase TMK1 isoform X1 [K00924; EC 2.7.11.1]
- MKK5 (105157897): mitogen-activated protein kinase kinase 5 [K13413; EC 2.7.12.2]
- MPK3 (105170343): mitogen-activated protein kinase 3 [K20536; EC 2.7.11.24]
- 105159496: mitogen-activated protein kinase homolog MMK1 [K14512; EC 2.7.11.24]
- 105176511: LOW QUALITY PROTEIN: mitogen-activated protein kinase homolog MMK1 [K14512; EC 2.7.11.24]
- 105157456: tryptophan aminotransferase-related protein 2-like isoform X1 [K16903; EC 2.6.1.99]
- 105168289: L-tryptophan--pyruvate aminotransferase 1 [K16903; EC 2.6.1.99]
- 105156774: LOW QUALITY PROTEIN: tryptophan aminotransferase-related protein 2 [K16903; EC 2.6.1.99]
- TAR2 (105179382): tryptophan aminotransferase-related protein 2 [K16903; EC 2.6.1.99]
- 105160372: probable protein phosphatase 2C 51 [K14497; EC 3.1.3.16]
- 105159104: probable protein phosphatase 2C 8 isoform X1 [K14497; EC 3.1.3.16]
- 105160949: protein phosphatase 2C 37 [K14497; EC 3.1.3.16]
- 105157779: protein phosphatase 2C 16-like isoform X2 [K14497; EC 3.1.3.16]
- 105161886: probable protein phosphatase 2C 50 [K14497; EC 3.1.3.16]
- 105164646: probable protein phosphatase 2C 53 [K14497; EC 3.1.3.16]
- 105163885: probable protein phosphatase 2C 24 [K14497; EC 3.1.3.16]
- 105166736: probable protein phosphatase 2C 51 [K14497; EC 3.1.3.16]
- 105178942: probable protein phosphatase 2C 50 [K14497; EC 3.1.3.16]
- 105179138: probable protein phosphatase 2C 8 isoform X1 [K14497; EC 3.1.3.16]
- 105172841: probable protein phosphatase 2C 75 [K14497; EC 3.1.3.16]
- 105163292: protein phosphatase 2C 16-like [K14497; EC 3.1.3.16]
- 105171935: protein phosphatase 2C 37-like [K14497; EC 3.1.3.16]
- 105166385: ATPase 8, plasma membrane-type isoform X2 [K01535; EC 7.1.2.1]
- 105166386: ATPase 8, plasma membrane-type-like [K01535; EC 7.1.2.1]
- 105166387: ATPase 8, plasma membrane-type-like isoform X2 [K01535; EC 7.1.2.1]
- 105166388: ATPase 8, plasma membrane-type-like [K01535; EC 7.1.2.1]
- 105166384: ATPase 8, plasma membrane-type-like [K01535; EC 7.1.2.1]
- 105157115: LOW QUALITY PROTEIN: plasma membrane ATPase 3 [K01535; EC 7.1.2.1]
- 105155707: plasma membrane ATPase 4 [K01535; EC 7.1.2.1]
- 105162305: ATPase 8, plasma membrane-type isoform X1 [K01535; EC 7.1.2.1]
- 105162838: plasma membrane ATPase 4 isoform X2 [K01535; EC 7.1.2.1]
- 105164940: plasma membrane ATPase 4-like [K01535; EC 7.1.2.1]
- 105164985: plasma membrane ATPase 4 isoform X1 [K01535; EC 7.1.2.1]
- 105168759: plasma membrane ATPase 3 [K01535; EC 7.1.2.1]
- 105170503: plasma membrane ATPase 1 [K01535; EC 7.1.2.1]
- 105177206: plasma membrane ATPase 1 [K01535; EC 7.1.2.1]
- 105165589: plasma membrane ATPase 2-like isoform X1 [K01535; EC 7.1.2.1]
- 105164362: plasma membrane ATPase 1-like [K01535; EC 7.1.2.1]
- HK3 (105156711): histidine kinase 3 isoform X1 [K14489; EC 2.7.13.3]
- WOL (105156165): histidine kinase 4 [K14489; EC 2.7.13.3]
- 105167397: histidine kinase 2 isoform X1 [K14489; EC 2.7.13.3]
- 105156934: histidine-containing phosphotransfer protein 1 [K14490]
- HP6 (105158380): pseudo histidine-containing phosphotransfer protein 6 [K14490]
- 105157686: histidine-containing phosphotransfer protein 4 [K14490]
- 105163703: histidine-containing phosphotransfer protein 4 [K14490]
- 105171460: histidine-containing phosphotransfer protein 1 [K14490]
- 105164722: histidine-containing phosphotransfer protein 4-like isoform X1 [K14490]
- 105165350: histidine-containing phosphotransfer protein 1-like [K14490]
- 105156670: two-component response regulator ORR26 [K14491]
- RR18 (105166376): two-component response regulator ARR12 [K14491]
- 105159462: two-component response regulator ORR9 [K14492]
- 105159893: two-component response regulator ORR9 [K14492]
- 105162594: two-component response regulator ORR9 [K14492]
- 105169771: two-component response regulator ORR9 [K14492]
- 105156765: two-component response regulator ARR5-like isoform X1 [K14492]
- 105172179: two-component response regulator ORR9-like [K14492]
- RR5 (105157140): two-component response regulator ARR5 [K14492]
- 105166974: LOW QUALITY PROTEIN: two-component response regulator ARR17 [K14492]
- 105168196: two-component response regulator ARR17 [K14492]
- 105165262: gibberellin receptor GID1B-like [K14493; EC 3.-.-.-]
- 105163207: gibberellin receptor GID1B-like [K14493; EC 3.-.-.-]
- SLY1 (105155519): F-box protein GID2 [K14495]
- 105156231: DELLA protein GAI1 [K14494]
- 105178222: LOW QUALITY PROTEIN: DELLA protein GAI [K14494]
- 105176368: DELLA protein GAI [K14494]
- PIF3 (105169008): transcription factor PIF3 isoform X1 [K12126]
- 105178574: transcription factor PIF4 [K16189]
- 105156159: LOW QUALITY PROTEIN: abscisic acid receptor PYR1-like [K14496]
- 105160848: abscisic acid receptor PYL4 [K14496]
- 105161511: abscisic acid receptor PYL4-like [K14496]
- 105157838: abscisic acid receptor PYL2-like [K14496]
- 105164677: abscisic acid receptor PYL2 [K14496]
- 105167852: abscisic acid receptor PYL12-like [K14496]
- RCAR3 (105166732): abscisic acid receptor PYL8 [K14496]
- 105167014: abscisic acid receptor PYL4-like [K14496]
- 105173092: abscisic acid receptor PYL9 [K14496]
- 105174608: abscisic acid receptor PYL4 [K14496]
- 105176038: abscisic acid receptor PYL2-like [K14496]
- 105179132: abscisic acid receptor PYL8 [K14496]
- 105173573: abscisic acid receptor PYL9 [K14496]
- OST1 (105169578): serine/threonine-protein kinase SRK2E isoform X1 [K14498; EC 2.7.11.1]
- 105169119: serine/threonine-protein kinase SRK2A [K14498; EC 2.7.11.1]
- 105176115: serine/threonine-protein kinase SAPK7 [K14498; EC 2.7.11.1]
- SNRK2.7 (105178289): serine/threonine-protein kinase SAPK2 [K14498; EC 2.7.11.1]
- 105172554: serine/threonine-protein kinase SRK2A-like [K14498; EC 2.7.11.1]
- 105177680: serine/threonine-protein kinase SAPK10 [K14498; EC 2.7.11.1]
- 105166264: bZIP transcription factor 23 [K14432]
- 105155750: ABSCISIC ACID-INSENSITIVE 5-like protein 2 [K14432]
- ABF2 (105159163): bZIP transcription factor 23 [K14432]
- 105163734: ABSCISIC ACID-INSENSITIVE 5-like protein 2 [K14432]
- 105162726: ABSCISIC ACID-INSENSITIVE 5-like protein 2 [K14432]
- 105169538: bZIP transcription factor 23-like [K14432]
- 105169175: G-box-binding factor 4 [K14432]
- 105179427: G-box-binding factor 4 [K14432]
- 105172582: G-box-binding factor 4-like [K14432]
- 105170948: ABSCISIC ACID-INSENSITIVE 5-like protein 2 isoform X1 [K14432]
- 105174075: protein ABSCISIC ACID-INSENSITIVE 5 [K14432]
- FD (105178182): protein FD [K14432]
- 105158440: ethylene receptor 2 [K14509; EC 2.7.13.-]
- ERS1 (105163094): ethylene response sensor 1 [K14509; EC 2.7.13.-]
- ETR1 (105165511): ethylene receptor 1 [K14509; EC 2.7.13.-]
- 105171681: ethylene receptor 2 [K14509; EC 2.7.13.-]
- 105174217: LOW QUALITY PROTEIN: serine/threonine-protein kinase CTR1 [K14510; EC 2.7.11.1]
- 105179535: serine/threonine-protein kinase CTR1 [K14510; EC 2.7.11.1]
- 105161379: ethylene-insensitive protein 2 [K14513]
- 105163760: protein ETHYLENE INSENSITIVE 3 [K14514]
- EIL2 (105170962): LOW QUALITY PROTEIN: protein ETHYLENE INSENSITIVE 3 [K14514]
- EIL3 (105171085): ETHYLENE INSENSITIVE 3-like 3 protein [K14514]
- 105172207: protein ETHYLENE INSENSITIVE 3-like [K14514]
- 105171184: LOW QUALITY PROTEIN: putative ETHYLENE INSENSITIVE 3-like 4 protein [K14514]
- 105155632: EIN3-binding F-box protein 1 [K14515]
- 105162122: EIN3-binding F-box protein 1-like [K14515]
- 105164578: EIN3-binding F-box protein 1-like isoform X1 [K14515]
- LOC105158452 (105158452): ethylene-responsive transcription factor 1B-like [K14516]
- 105161291: ethylene-responsive transcription factor 1B-like [K14516]
- LOC105163408 (105163408): ethylene-responsive transcription factor 1B-like [K14516]
- 105167788: ethylene-responsive transcription factor 1B-like [K14516]
- 105167789: ethylene-responsive transcription factor 1B-like [K14516]
- LOC105171710 (105171710): ethylene-responsive transcription factor 1B [K14516]
- LOC105167791 (105167791): ethylene-responsive transcription factor 1B-like isoform X1 [K14516]
- 105169199: BRASSINOSTEROID INSENSITIVE 1-associated receptor kinase 1 [K13416; EC 2.7.10.1, 2.7.11.1]
- 105172594: BRASSINOSTEROID INSENSITIVE 1-associated receptor kinase 1 [K13416; EC 2.7.10.1, 2.7.11.1]
- 105179029: systemin receptor SR160-like [K13415; EC 2.7.10.1, 2.7.11.1]
- 105178311: brassinosteroid LRR receptor kinase-like [K13415; EC 2.7.10.1, 2.7.11.1]
- BKI1 (105159175): BRI1 kinase inhibitor 1 [K14499]
- 105166256: BRI1 kinase inhibitor 1-like [K14499]
- BSK1 (105169839): probable serine/threonine-protein kinase At4g35230 [K14500; EC 2.7.11.1]
- 105167156: probable serine/threonine-protein kinase At4g35230 isoform X1 [K14500; EC 2.7.11.1]
- 105173429: probable serine/threonine-protein kinase At4g35230 [K14500; EC 2.7.11.1]
- 105159592: probable serine/threonine-protein kinase At4g35230 [K14500; EC 2.7.11.1]
- 105179125: probable serine/threonine-protein kinase At4g35230 [K14500; EC 2.7.11.1]
- BIN2 (105167844): shaggy-related protein kinase eta isoform X1 [K14502; EC 2.7.11.1]
- 105165619: shaggy-related protein kinase eta [K14502; EC 2.7.11.1]
- 105159220: protein BRASSINAZOLE-RESISTANT 1 isoform X1 [K14503]
- BZR1 (105166175): protein BRASSINAZOLE-RESISTANT 1 [K14503]
- 105177971: BES1/BZR1 homolog protein 2 [K14503]
- 105176178: BES1/BZR1 homolog protein 2-like [K14503]
- 105155891: xyloglucan endotransglucosylase/hydrolase protein 22 [K14504; EC 2.4.1.207]
- 105162854: xyloglucan endotransglucosylase/hydrolase protein 22-like [K14504; EC 2.4.1.207]
- 105178950: xyloglucan endotransglucosylase/hydrolase protein 22-like [K14504; EC 2.4.1.207]
- 105155677: probable xyloglucan endotransglucosylase/hydrolase protein 25 [K14504; EC 2.4.1.207]
- 105173871: probable xyloglucan endotransglucosylase/hydrolase protein 23 [K14504; EC 2.4.1.207]
- 105155675: probable xyloglucan endotransglucosylase/hydrolase protein 23 [K14504; EC 2.4.1.207]
- 105155526: cyclin-D3-3 [K14505]
- 105159150: cyclin-D3-3 [K14505]
- 105169513: cyclin-D3-1 [K14505]
- 105177586: cyclin-D3-3 [K14505]
- 105172702: cyclin-D3-1 isoform X1 [K14505]
- 105176209: cyclin-D3-3 [K14505]
- 105173100: jasmonic acid-amido synthetase JAR1 [K14506; EC 6.3.2.52]
- 105173433: jasmonic acid-amido synthetase JAR1-like isoform X1 [K14506; EC 6.3.2.52]
- COI1 (105160913): coronatine-insensitive protein 1 [K13463]
- 105167078: coronatine-insensitive protein 1 [K13463]
- 105156212: protein TIFY 7 isoform X2 [K13464]
- 105161945: protein TIFY 10a-like [K13464]
- 105157820: protein TIFY 10B-like [K13464]
- 105157324: protein TIFY 6B isoform X1 [K13464]
- 105163022: protein TIFY 10b-like isoform X1 [K13464]
- JAZ10 (105168467): protein TIFY 9 isoform X1 [K13464]
- 105168547: protein TIFY 6B [K13464]
- 105173706: protein TIFY 10A-like isoform X1 [K13464]
- 105165158: transcription factor MYC4-like [K13422]
- 105164397: transcription factor MYC2-like [K13422]
- 105174042: transcription factor MYC2 [K13422]
- 105161866: BTB/POZ domain and ankyrin repeat-containing protein NPR1 isoform X1 [K14508]
- 105159880: regulatory protein NPR5-like [K14508]
- 105162566: LOW QUALITY PROTEIN: regulatory protein NPR5-like [K14508]
- 105167420: BTB/POZ domain and ankyrin repeat-containing protein NPR2 [K14508]
- NPR3 (105175851): BTB/POZ domain and ankyrin repeat-containing protein NPR2 isoform X1 [K14508]
- 105161226: transcription factor HBP-1b(c38)-like [K14431]
- TGA10 (105159703): bZIP transcription factor TGA10 [K14431]
- 105159906: transcription factor TGA2.3 isoform X1 [K14431]
- 105160253: transcription factor TGA2.2 [K14431]
- 105162679: transcription factor TGA2.2 [K14431]
- 105162512: bZIP transcription factor TGA10 [K14431]
- 105166802: transcription factor TGA2.3-like [K14431]
- TGA9 (105170011): transcription factor TGA9 isoform X2 [K14431]
- 105176496: TGACG-sequence-specific DNA-binding protein TGA-1A isoform X2 [K14431]
- 105156402: transcription factor HBP-1b(c38)-like [K14431]
- 105176696: transcription factor TGA4 isoform X1 [K14431]
- 105171237: transcription factor TGA1 [K14431]
- 105169342: pathogenesis-related protein 1A-like [K13449]
- 105172616: basic form of pathogenesis-related protein 1-like [K13449]
- 105172617: basic form of pathogenesis-related protein 1-like [K13449]
- 105172650: basic form of pathogenesis-related protein 1-like [K13449]
- 105172653: pathogenesis-related leaf protein 6-like [K13449]
- 105172292: basic form of pathogenesis-related protein 1-like [K13449]
- 105172652: basic form of pathogenesis-related protein 1-like [K13449]
